Organism: Paenibacillus antarcticus. Proteins placed by automatic annotation (unreviewed entries).

Sub-pathway: IMP from 5-formamido-1-(5-phospho-D-ribosyl)imidazole-4-carboxamide
Step 1 of 1: IMP cyclohydrolase (EC 3.5.4.10); phosphoribosylaminoimidazolecarboxamide formyltransferase (EC 2.1.2.3). Genes: purH (PBAT_15285, A0A168MFV3)
  IMP + H2O = 5-formamido-1-(5-phospho-D-ribosyl)imidazole-4-carboxamide [RHEA:18445]
  (6R)-10-formyltetrahydrofolate + 5-amino-1-(5-phospho-beta-D-ribosyl)imidazole-4-carboxamide = 5-formamido-1-(5-phospho-D-ribosyl)imidazole-4-carboxamide + (6S)-5,6,7,8-tetrahydrofolate [RHEA:22192]

Sub-pathway: N(1)-(5-phospho-D-ribosyl)glycinamide from 5-phospho-alpha-D-ribose 1-diphosphate
Step 1 of 2: amidophosphoribosyltransferase (EC 2.4.2.14). Genes: purF (PBAT_15270, A0A168MHE7)
  5-phospho-beta-D-ribosylamine + L-glutamate + diphosphate = 5-phospho-alpha-D-ribose 1-diphosphate + L-glutamine + H2O [RHEA:14905]
Step 2 of 2: phosphoribosylamine--glycine ligase (EC 6.3.4.13). Genes: purD (PBAT_15290, A0A162K8P3)
  5-phospho-beta-D-ribosylamine + glycine + ATP = N(1)-(5-phospho-beta-D-ribosyl)glycinamide + ADP + phosphate + H(+) [RHEA:17453]

Sub-pathway: N(2)-formyl-N(1)-(5-phospho-D-ribosyl)glycinamide from N(1)-(5-phospho-D-ribosyl)glycinamide (10-formyl THF route)
Step 1 of 1: phosphoribosylglycinamide formyltransferase 1 (EC 2.1.2.2). Genes: purN (PBAT_15280, A0A168MFS6)
  N(1)-(5-phospho-beta-D-ribosyl)glycinamide + (6R)-10-formyltetrahydrofolate = N(2)-formyl-N(1)-(5-phospho-beta-D-ribosyl)glycinamide + (6S)-5,6,7,8-tetrahydrofolate + H(+) [RHEA:15053]

Sub-pathway: N(2)-formyl-N(1)-(5-phospho-D-ribosyl)glycinamide from N(1)-(5-phospho-D-ribosyl)glycinamide (formate route)
Step 1 of 1: phosphoribosylglycinamide formyltransferase 2 (EC 6.3.1.21). Genes: purT (PBAT_09145, A0A168PR01)
  N(1)-(5-phospho-beta-D-ribosyl)glycinamide + formate + ATP = N(2)-formyl-N(1)-(5-phospho-beta-D-ribosyl)glycinamide + ADP + phosphate + H(+) [RHEA:24829]

Sub-pathway: 5-amino-1-(5-phospho-D-ribosyl)imidazole from N(2)-formyl-N(1)-(5-phospho-D-ribosyl)glycinamide
Step 1 of 2: phosphoribosylformylglycinamidine synthase (EC 6.3.5.3). Genes: purS (PBAT_15255, A0A168MFM0), purL (PBAT_15265, A0A168MFR8)
  N(2)-formyl-N(1)-(5-phospho-beta-D-ribosyl)glycinamide + L-glutamine + ATP + H2O = 2-formamido-N(1)-(5-O-phospho-beta-D-ribosyl)acetamidine + L-glutamate + ADP + phosphate + H(+) [RHEA:17129]
Step 1 of 2: phosphoribosylformylglycinamidine synthase (EC 6.3.5.3); glutaminase (EC 3.5.1.2). Genes: purQ (PBAT_15260, A0A168MFP7)
  N(2)-formyl-N(1)-(5-phospho-beta-D-ribosyl)glycinamide + L-glutamine + ATP + H2O = 2-formamido-N(1)-(5-O-phospho-beta-D-ribosyl)acetamidine + L-glutamate + ADP + phosphate + H(+) [RHEA:17129]
  L-glutamine + H2O = L-glutamate + NH4(+) [RHEA:15889]
Step 2 of 2: phosphoribosylformylglycinamidine cyclo-ligase (EC 6.3.3.1). Genes: purM (PBAT_15275, A0A162MH59), PBAT_03740 (A0A168QNL7)
  2-formamido-N(1)-(5-O-phospho-beta-D-ribosyl)acetamidine + ATP = 5-amino-1-(5-phospho-beta-D-ribosyl)imidazole + ADP + phosphate + H(+) [RHEA:23032]

Sub-pathway: 5-amino-1-(5-phospho-D-ribosyl)imidazole-4-carboxylate from 5-amino-1-(5-phospho-D-ribosyl)imidazole (N5-CAIR route)
Step 1 of 2: 5-(carboxyamino)imidazole ribonucleotide synthase (EC 6.3.4.18). Genes: purK (PBAT_15240, A0A168MFI2)
  5-amino-1-(5-phospho-beta-D-ribosyl)imidazole + hydrogencarbonate + ATP = 5-carboxyamino-1-(5-phospho-D-ribosyl)imidazole + ADP + phosphate + 2 H(+) [RHEA:19317]
Step 2 of 2: 5-(carboxyamino)imidazole ribonucleotide mutase (EC 5.4.99.18). Genes: purE (PBAT_15235, A0A162K8N4)
  5-carboxyamino-1-(5-phospho-D-ribosyl)imidazole + H(+) = 5-amino-1-(5-phospho-D-ribosyl)imidazole-4-carboxylate [RHEA:13193]

Sub-pathway: 5-amino-1-(5-phospho-D-ribosyl)imidazole-4-carboxamide from 5-amino-1-(5-phospho-D-ribosyl)imidazole-4-carboxylate
Step 1 of 2: phosphoribosylaminoimidazolesuccinocarboxamide synthase (EC 6.3.2.6). Genes: purC (PBAT_15250, A0A168MFL4)
  5-amino-1-(5-phospho-D-ribosyl)imidazole-4-carboxylate + L-aspartate + ATP = (2S)-2-[5-amino-1-(5-phospho-beta-D-ribosyl)imidazole-4-carboxamido]succinate + ADP + phosphate + 2 H(+) [RHEA:22628]
Step 2 of 2: adenylosuccinate lyase (EC 4.3.2.2). Genes: PBAT_15245 (A0A168MFJ2)
  (2S)-2-[5-amino-1-(5-phospho-beta-D-ribosyl)imidazole-4-carboxamido]succinate = 5-amino-1-(5-phospho-beta-D-ribosyl)imidazole-4-carboxamide + fumarate [RHEA:23920]
  N(6)-(1,2-dicarboxyethyl)-AMP = fumarate + AMP [RHEA:16853]

Sub-pathway: formate from 10-formyl-5,6,7,8-tetrahydrofolate
Step 1 of 1: formyltetrahydrofolate deformylase (EC 3.5.1.10). Genes: purU (PBAT_01625, A0A168QYP1)
  (6R)-10-formyltetrahydrofolate + H2O = (6S)-5,6,7,8-tetrahydrofolate + formate + H(+) [RHEA:19833]

Pathway: IMP biosynthesis via de novo pathway (purine metabolism) in Paenibacillus antarcticus.
